IMP biosynthesis via de novo pathway in Prauserella flavalba

Class: Purine metabolism. Proteins placed by automatic annotation (unreviewed entries).

Sub-pathway: IMP from 5-formamido-1-(5-phospho-D-ribosyl)imidazole-4-carboxamide
Step 1 of 1: IMP cyclohydrolase (EC 3.5.4.10); phosphoribosylaminoimidazolecarboxamide formyltransferase (EC 2.1.2.3). Genes: purH (BA062_05475, A0A318LZ62)
  IMP + H2O = 5-formamido-1-(5-phospho-D-ribosyl)imidazole-4-carboxamide [RHEA:18445]
  (6R)-10-formyltetrahydrofolate + 5-amino-1-(5-phospho-beta-D-ribosyl)imidazole-4-carboxamide = 5-formamido-1-(5-phospho-D-ribosyl)imidazole-4-carboxamide + (6S)-5,6,7,8-tetrahydrofolate [RHEA:22192]

Sub-pathway: N(1)-(5-phospho-D-ribosyl)glycinamide from 5-phospho-alpha-D-ribose 1-diphosphate
Step 1 of 2: amidophosphoribosyltransferase (EC 2.4.2.14). Genes: purF (BA062_00590, A0A318LU57)
  5-phospho-beta-D-ribosylamine + L-glutamate + diphosphate = 5-phospho-alpha-D-ribose 1-diphosphate + L-glutamine + H2O [RHEA:14905]
Step 2 of 2: phosphoribosylamine--glycine ligase (EC 6.3.4.13). Genes: purD (BA062_00850, A0A318LX10)
  5-phospho-beta-D-ribosylamine + glycine + ATP = N(1)-(5-phospho-beta-D-ribosyl)glycinamide + ADP + phosphate + H(+) [RHEA:17453]

Sub-pathway: N(2)-formyl-N(1)-(5-phospho-D-ribosyl)glycinamide from N(1)-(5-phospho-D-ribosyl)glycinamide (10-formyl THF route)
Step 1 of 1: phosphoribosylglycinamide formyltransferase 1 (EC 2.1.2.2). Genes: purN (BA062_05470, A0A318LU79)
  N(1)-(5-phospho-beta-D-ribosyl)glycinamide + (6R)-10-formyltetrahydrofolate = N(2)-formyl-N(1)-(5-phospho-beta-D-ribosyl)glycinamide + (6S)-5,6,7,8-tetrahydrofolate + H(+) [RHEA:15053]

Sub-pathway: 5-amino-1-(5-phospho-D-ribosyl)imidazole from N(2)-formyl-N(1)-(5-phospho-D-ribosyl)glycinamide
Step 1 of 2: phosphoribosylformylglycinamidine synthase (EC 6.3.5.3). Genes: purL (BA062_00660, A0A318LUY0), purS (BA062_00710, A0A318M699)
  N(2)-formyl-N(1)-(5-phospho-beta-D-ribosyl)glycinamide + L-glutamine + ATP + H2O = 2-formamido-N(1)-(5-O-phospho-beta-D-ribosyl)acetamidine + L-glutamate + ADP + phosphate + H(+) [RHEA:17129]
Step 1 of 2: phosphoribosylformylglycinamidine synthase (EC 6.3.5.3); glutaminase (EC 3.5.1.2). Genes: purQ (BA062_00705, A0A318LXX0)
  N(2)-formyl-N(1)-(5-phospho-beta-D-ribosyl)glycinamide + L-glutamine + ATP + H2O = 2-formamido-N(1)-(5-O-phospho-beta-D-ribosyl)acetamidine + L-glutamate + ADP + phosphate + H(+) [RHEA:17129]
  L-glutamine + H2O = L-glutamate + NH4(+) [RHEA:15889]
Step 2 of 2: phosphoribosylformylglycinamidine cyclo-ligase (EC 6.3.3.1). Genes: purM (BA062_00585, A0A318LVE6)
  2-formamido-N(1)-(5-O-phospho-beta-D-ribosyl)acetamidine + ATP = 5-amino-1-(5-phospho-beta-D-ribosyl)imidazole + ADP + phosphate + H(+) [RHEA:23032]

Sub-pathway: 5-amino-1-(5-phospho-D-ribosyl)imidazole-4-carboxylate from 5-amino-1-(5-phospho-D-ribosyl)imidazole (N5-CAIR route)
Step 1 of 2: 5-(carboxyamino)imidazole ribonucleotide synthase (EC 6.3.4.18). Genes: purK (BA062_06055, A0A318LTZ8)
  5-amino-1-(5-phospho-beta-D-ribosyl)imidazole + hydrogencarbonate + ATP = 5-carboxyamino-1-(5-phospho-D-ribosyl)imidazole + ADP + phosphate + 2 H(+) [RHEA:19317]
Step 2 of 2: 5-(carboxyamino)imidazole ribonucleotide mutase (EC 5.4.99.18). Genes: purE (BA062_06060, A0A318LRR7)
  5-carboxyamino-1-(5-phospho-D-ribosyl)imidazole + H(+) = 5-amino-1-(5-phospho-D-ribosyl)imidazole-4-carboxylate [RHEA:13193]

Sub-pathway: 5-amino-1-(5-phospho-D-ribosyl)imidazole-4-carboxamide from 5-amino-1-(5-phospho-D-ribosyl)imidazole-4-carboxylate
Step 1 of 2: phosphoribosylaminoimidazolesuccinocarboxamide synthase (EC 6.3.2.6). Genes: purC (BA062_27790, A0A318LLB3)
  5-amino-1-(5-phospho-D-ribosyl)imidazole-4-carboxylate + L-aspartate + ATP = (2S)-2-[5-amino-1-(5-phospho-beta-D-ribosyl)imidazole-4-carboxamido]succinate + ADP + phosphate + 2 H(+) [RHEA:22628]
Step 2 of 2: adenylosuccinate lyase (EC 4.3.2.2). Genes: BA062_00750 (A0A318LU85)
  (2S)-2-[5-amino-1-(5-phospho-beta-D-ribosyl)imidazole-4-carboxamido]succinate = 5-amino-1-(5-phospho-beta-D-ribosyl)imidazole-4-carboxamide + fumarate [RHEA:23920]
  N(6)-(1,2-dicarboxyethyl)-AMP = fumarate + AMP [RHEA:16853]

Sub-pathway: formate from 10-formyl-5,6,7,8-tetrahydrofolate
Step 1 of 1: formyltetrahydrofolate deformylase (EC 3.5.1.10). Genes: purU (BA062_03775, A0A318LYB8)
  (6R)-10-formyltetrahydrofolate + H2O = (6S)-5,6,7,8-tetrahydrofolate + formate + H(+) [RHEA:19833]
